Gut microbiome atlas model msp_0883: Tryptophan metabolism
Organism: [Clostridium] spiroforme (metagenomic species pangenome msp_0883)
3 reactions.
The model file names no subsystems; reactions are grouped by the subsystem or pathway that their identifiers have in BiGG, VMH, KEGG or MetaCyc, so a group may be only a fragment of its pathway.

1. L-Tryotophan indole-lyase (deaminating), EC 4.1.99.1
   H2O + L-Tryptophan -> NH3 + Pyruvate + indol  (cytosol)

2. Indole-3-acetaldehyde:NAD+ oxidoreductase, EC 1.2.1.3
   H2O + NAD + Indoleacetaldehyde -> NADH + 2 H+ + Indoleacetate  (cytosol)

3. 5-Hydroxyindoleacetaldehyde:NAD+ oxidoreductase, EC 1.2.1.3
   H2O + NAD + 5-Hydroxyindoleacetaldehyde -> NADH + 2 H+ + 5-Hydroxyindoleacetate  (cytosol)